Dimethylallyl diphosphate biosynthesis in Paenibacillus amylolyticus

Class: Isoprenoid biosynthesis. Proteins placed by automatic annotation (unreviewed entries).

Sub-pathway: dimethylallyl diphosphate from (2E)-4-hydroxy-3-methylbutenyl diphosphate
Step 1 of 1: 4-hydroxy-3-methylbut-2-enyl diphosphate reductase (EC 1.17.7.4). Genes: ispH (EC604_15425, A0A5M9WUH6)
  dimethylallyl diphosphate + 2 oxidized [2Fe-2S]-[ferredoxin] + H2O = (2E)-4-hydroxy-3-methylbut-2-enyl diphosphate + 2 reduced [2Fe-2S]-[ferredoxin] + 2 H(+) [RHEA:24825]
  isopentenyl diphosphate + 2 oxidized [2Fe-2S]-[ferredoxin] + H2O = (2E)-4-hydroxy-3-methylbut-2-enyl diphosphate + 2 reduced [2Fe-2S]-[ferredoxin] + 2 H(+) [RHEA:24488]
